Organism: Porifericola rhodea NBRC 107748, genome GCF_030506305.1 (Bacteroidota); 5 of 5 orthologous groups of one pathway present.

- GcvP1, Glycine cleavage system protein P (pyridoxal-binding), N-terminal domain (COG0403; EC 1.4.4.2): PZB74_RS11445 (WP_302236056.1, 971 aa)
- GcvP2, Glycine cleavage system protein P (pyridoxal-binding), C-terminal domain (COG1003; EC 1.4.4.2): PZB74_RS11445 (WP_302236056.1, 971 aa)
- GcvT, Glycine cleavage system protein T (aminomethyltransferase) (COG0404; EC 2.1.2.10): PZB74_RS08265 (WP_302242062.1, 358 aa)
- GcvH, Glycine cleavage system protein H (lipoate-binding) (COG0509): PZB74_RS00755 (WP_302239970.1, 126 aa)
- Lpd, Dihydrolipoyl dehydrogenase (COG1249; EC 1.8.1.4): PZB74_RS06010 (WP_302241461.1, 467 aa), PZB74_RS07415 (WP_302241829.1, 467 aa), PZB74_RS19075 (WP_302238756.1, 473 aa), PZB74_RS20900 (WP_302239210.1, 461 aa)

Pathway or system: Glycine cleavage.
